Organism: Marchantia polymorpha
Source: MpolymorphaCyc enzyme list, placed on PMN pathways by enzyme name (computationally predicted pathway/genome database)

Steps:
1. L-tryptophan + pyruvate <=> L-alanine + (indol-3-yl)pyruvate (EC 2.6.1.99)
   no enzyme is linked to this step in the database
2. (indol-3-yl)pyruvate + NADPH + dioxygen + H+ => (indol-3-yl)acetate + CO2 + NADP+ + H2O (EC 1.14.13.168)
   enzyme: indole-3-pyruvate monooxygenase, encoded by Mapoly0063s0040, Mapoly0010s0220, Mapoly0127s0005, Mapoly0048s0052, Mapoly0052s0062, Mapoly1575s0001, Mapoly0122s0026

Genes (7): Mapoly0063s0040, Mapoly0010s0220, Mapoly0127s0005, Mapoly0048s0052, Mapoly0052s0062, Mapoly1575s0001, Mapoly0122s0026

This is the pathway indole-3-acetate biosynthesis I

Identifier: PWYDQC-4
Synonyms: auxin biosynthesis; IPA auxin biosynthesis; IAA biosynthesis I; indole-3-acetic acid biosynthesis I
Pathway class: Auxin Biosynthesis
Evidence in the reference record: computational

Summary (from the reference record of this pathway):
The phytohormone family of auxins regulates many plant biological processes including cell division, elongation, differentiation, root initiation, tropic responses, flowering, fruit ripening, and senescence [PMID 15749753]. Indole-3-acetic acid (IAA) is the most abundant natural plant auxin. This is the main tryptophan-dependent pathway for auxin biosynthesis in Arabidopsis thaliana and most likely other plants as well [PMID 22025724, 22155950]. Prior to the work of [PMID 22025724], each of the 2 reactions in this pathway were believed to participate in separate tryptophan-dependent pathways for auxin synthesis, one involving indole-3-pyruvate (IPA) and one involving a tryptamine intermediate (see indole-3-acetate biosynthesis II for a diagram that integrates the various pathway that have been suggested for IAA biosynthesis). However, it has now been shown that both enzymes participate in a simple pathway that generates indole-3-acetate from L-tryptophan in two steps [PMID 22025724]. Studies of Arabidopsis mutants indicate that indole acetaldehyde, previously considered an intermediate in the conversion of IPA to IAA, is not formed [PMID 22025724]. The pathway has been confirmed in several ways, including expression of the Arabidopsis YUC2 protein in E coli [PMID 22025724]. Mutations in the orthologous maize genes spi1 and vt2 greatly reduce auxin levels and have severe phenotypes, indicating that this pathway is important in maize as well [PMID 18799737, 21335375]. Double spi1/vt2 mutants have the same reduction in auxin levels as the vt2 single mutant, supporting the conclusion that these genes function in the same pathway [PMID 21335375].
